Organism: Dyella psychrodurans. Proteins placed by automatic annotation (unreviewed entries).

Sub-pathway: 7,8-dihydroneopterin triphosphate from GTP
Step 1 of 1: GTP cyclohydrolase I (EC 3.5.4.16). Genes: DWU99_15360 (A0A370X058), folE2 (DWU99_16180, A0A370X0X3), folE (DWU99_09150, A0A370X6G2)
  GTP + H2O = 7,8-dihydroneopterin 3'-triphosphate + formate + H(+) [RHEA:17473]

Pathway: 7,8-dihydroneopterin triphosphate biosynthesis (cofactor biosynthesis) in Dyella psychrodurans.
